Arginine and proline metabolism in Bacteroides fragilis ERR2230137
Subsystem of AGORA2 Bacteroides fragilis ERR2230137, a genome-scale metabolic model of Bacteroides fragilis ERR2230137, version 2.01. It holds 23 reactions and 19 genes.

- 5-Deoxyadenosine + H2O -> 5-deoxyribose + Adenine in the cytosol. 5-deoxyadenosine nuclosidase, no gene assigned.
- N-acetyl-L-glutamate(2-) + ATP -> N-acetyl-L-gamma-glutamyl phosphate(3-) + ADP in the cytosol. acetylglutamate kinase (EC 2.7.2.8), encoded by ERR2230137.contigs.RAST.CDS.4728. MetaNetX MNXR382.
- N(2)-acetyl-L-ornithine + Carbamoyl phosphate -> N-Acetyl-L-citrulline + phosphate in the cytosol. N-acetylornithine carbamoyltransferase (EC 2.1.3.9), encoded by ERR2230137.contigs.RAST.CDS.2757. MetaNetX MNXR8742.
- N(2)-acetyl-L-ornithine + 2-Oxoglutarate <-> 2-acetamido-5-oxopentanoate + L-glutamate in the cytosol. acetylornithine transaminase (EC 2.6.1.11), encoded by ERR2230137.contigs.RAST.CDS.2797. MetaNetX MNXR30610.
- ATP + L-glutamate -> ADP + L-Glutamate 5-phosphate in the cytosol. glutamate 5-kinase (EC 2.7.2.11), encoded by ERR2230137.contigs.RAST.CDS.2761. MetaNetX MNXR32778.
- L-Glutamate 5-phosphate + H+ + NADPH <-> L-Glutamate 5-semialdehyde + NADP+ + phosphate in the cytosol. Glutamate-5-semialdehyde dehydrogenase, reversible (EC 1.2.1.41), encoded by ERR2230137.contigs.RAST.CDS.2760. MetaNetX MNXR2454.
- S-Adenosyl-L-methionine + H+ -> S-Adenosylmethioninamine + CO2 in the cytosol. Adenosylmethionine Decarboxylase (EC 4.1.1.50), no gene assigned. Rhea 15984; KEGG R00178; MetaNetX MNXR95455.
- 4-Guanidinobutanamide + H2O -> 4-Guanidinobutanoate + Ammonium in the cytosol. amidase (EC 3.5.1.4), encoded by ERR2230137.contigs.RAST.CDS.1403 or ERR2230137.contigs.RAST.CDS.1777. MetaNetX MNXR81677.
- H2O + 2-Phenylacetamide -> Ammonium + phenylacetate in the cytosol. amidase (EC 3.5.1.4), encoded by ERR2230137.contigs.RAST.CDS.1777 or ERR2230137.contigs.RAST.CDS.1403. MetaNetX MNXR81678.
- Acetamide + H2O -> Acetate + Ammonium in the cytosol. amidase (EC 3.5.1.4), encoded by ERR2230137.contigs.RAST.CDS.1403 or ERR2230137.contigs.RAST.CDS.1777. MetaNetX MNXR81680.
- Acrylamide + H2O -> acrylate + Ammonium in the cytosol. amidase (EC 3.5.1.4), encoded by ERR2230137.contigs.RAST.CDS.1403 or ERR2230137.contigs.RAST.CDS.1777. MetaNetX MNXR81681.
- L-arginine + H+ -> agmatinium(2+) + CO2 in the cytosol. arginine decarboxylase (EC 4.1.1.19), encoded by ERR2230137.contigs.RAST.CDS.4727. MetaNetX MNXR778.
- agmatinium(2+) + H2O -> N-Carbamoylputrescine + Ammonium in the cytosol. Agmantine deiminase (EC 3.5.3.12), encoded by ERR2230137.contigs.RAST.CDS.1402. MetaNetX MNXR81576.
- agmatinium(2+) + H2O -> Putrescine + Urea in the cytosol. agmatinase (EC 3.5.3.11), no gene assigned. MetaNetX MNXR558.
- 2-Oxoglutarate + erythro-4-hydroxy-L-glutamate(1-) -> 4-hydroxy-2-oxoglutarate(2-) + L-glutamate in the cytosol. L-Erythro-4-Hydroxyglutamate:2-Oxoglutarate Aminotransferase (EC 2.6.1.1), encoded by ERR2230137.contigs.RAST.CDS.4096 or ERR2230137.contigs.RAST.CDS.467 or ERR2230137.contigs.RAST.CDS.2193 or ERR2230137.contigs.RAST.CDS.2864 or ERR2230137.contigs.RAST.CDS.1187. MetaNetX MNXR33771.
- 4-hydroxy-2-oxoglutarate(2-) <-> glyoxylate + Pyruvate in the cytosol. 2-dehydro-3-deoxy-phosphogluconate aldolase (EC 4.1.2.14), encoded by ERR2230137.contigs.RAST.CDS.1584 and ERR2230137.contigs.RAST.CDS.1584. MetaNetX MNXR1487.
- 5-Methylthioadenosine + H2O -> 5-Methylthio-D-ribose + Adenine in the cytosol. methylthioadenosine nucleosidase (EC 3.2.2.16), encoded by ERR2230137.contigs.RAST.CDS.3357 and ERR2230137.contigs.RAST.CDS.3357. MetaNetX MNXR3638.
- NADP+ + L-proline <-> 1-Pyrroline-5-carboxylate + 2 H+ + NADPH in the cytosol. L-ProlineNADP+ 5-oxidoreductase (EC 1.5.1.2), encoded by ERR2230137.contigs.RAST.CDS.2796. MetaNetX MNXR7299.
- NAD+ + L-proline -> 1-Pyrroline-5-carboxylate + 2 H+ + NADH in the cytosol. L-ProlineNAD+ 5-Oxidoreductase (EC 1.5.1.2, 1.5.99.8), encoded by ERR2230137.contigs.RAST.CDS.2796. Rhea 14108; KEGG R01248; MetaNetX MNXR102303.
- FAD + L-proline -> 1-Pyrroline-5-carboxylate + FADH2 + H+ in the cytosol. Proline Dehydrogenase (EC 1.5.-.-, 1.5.99.8), encoded by ERR2230137.contigs.RAST.CDS.3503. KEGG R10507; MetaNetX MNXR103187.
- trans-4-hydroxy-L-proline + FAD <-> L-1-Pyrroline-3-hydroxy-5-carboxylate + FADH2 + H+ in the cytosol. Proline dehydrogenase (trans-4-Hydroxy-L-proline) (EC 1.5.99.8), encoded by ERR2230137.contigs.RAST.CDS.3503. MetaNetX MNXR85051.
- Acetyl-CoA + Spermidine -> N(1)-acetylspermidinium(2+) + CoA + H+ in the cytosol. Spermidine acetyltransferase (EC 2.3.1.57), encoded by ERR2230137.contigs.RAST.CDS.4098. MetaNetX MNXR104491.
- Acetyl-CoA + Spermidine -> CoA + H+ + N(8)-acetylspermidinium(2+) in the cytosol. Spermidine acetyltransferase (N8) (EC 2.3.1.57, 2.6.1.29), encoded by ERR2230137.contigs.RAST.CDS.4098. MetaNetX MNXR104492.

Genes: ERR2230137.contigs.RAST.CDS.4728, ERR2230137.contigs.RAST.CDS.2757, ERR2230137.contigs.RAST.CDS.2797, ERR2230137.contigs.RAST.CDS.1402, ERR2230137.contigs.RAST.CDS.1403, ERR2230137.contigs.RAST.CDS.1777, ERR2230137.contigs.RAST.CDS.4727, ERR2230137.contigs.RAST.CDS.1584, ERR2230137.contigs.RAST.CDS.4096, ERR2230137.contigs.RAST.CDS.467, ERR2230137.contigs.RAST.CDS.2193, ERR2230137.contigs.RAST.CDS.2864, ERR2230137.contigs.RAST.CDS.1187, ERR2230137.contigs.RAST.CDS.2760, ERR2230137.contigs.RAST.CDS.2761, ERR2230137.contigs.RAST.CDS.3357, ERR2230137.contigs.RAST.CDS.2796, ERR2230137.contigs.RAST.CDS.3503, ERR2230137.contigs.RAST.CDS.4098